Threonine and Lysine Metabolism in Thermanaerovibrio velox DSM 12556
Subsystem of EMBL GEMs Thermanaerovibrio velox DSM 12556, a genome-scale metabolic model of Thermanaerovibrio velox DSM 12556. It holds 11 reactions and 11 genes.
The model file names no subsystems; reactions are grouped by the subsystem or pathway that their identifiers have in BiGG, VMH, KEGG or MetaCyc, so a group may be only a fragment of its pathway.

reaction | equation | compartment | EC | gene rule | PMID
Aspartate kinase | L-Aspartate + ATP <=> 4-Phospho-L-aspartate + ADP | cytosol | 2.7.2.4 | WP_006583180.1 | -
Aspartate-semialdehyde dehydrogenase | L-Aspartate 4-semialdehyde + NADP+ + Phosphate <=> 4-Phospho-L-aspartate + H+ + NADPH | cytosol | 1.2.1.11 | WP_006583181.1 | -
L-allo-threonine dehydrogenase | L-Allo-threonine + NADP+ <=> L-2-Amino-3-oxobutanoate + H+ + NADPH | cytosol | 1.1.1.381 | - | -
Homoserine dehydrogenase (NADPH) | L-Homoserine + NADP+ <=> L-Aspartate 4-semialdehyde + H+ + NADPH | cytosol | 1.1.1.3 | WP_006583180.1 or WP_006583916.1 | -
Dihydrodipicolinate synthase | L-Aspartate 4-semialdehyde + Pyruvate => 2,3-Dihydrodipicolinate + H+ + 2 H2O | cytosol | - | - | -
Homoserine kinase | ATP + L-Homoserine => ADP + H+ + O-Phospho-L-homoserine | cytosol | 2.7.1.39 | WP_006583179.1 | -
Threonine synthase | H2O + O-Phospho-L-homoserine => Phosphate + L-Threonine | cytosol | 4.2.3.1 | WP_006583178.1 | -
Succinyl-diaminopimelate desuccinylase | H2O + N-Succinyl-LL-2,6-diaminoheptanedioate => LL-2,6-Diaminoheptanedioate + Succinate | cytosol | 3.5.1.18 | WP_006583775.1 or WP_006583971.1 or WP_040825853.1 | -
Diaminopimelate epimerase | LL-2,6-Diaminoheptanedioate <=> Meso-2,6-Diaminoheptanedioate | cytosol | 5.1.1.7 | WP_006582761.1 | -
Succinyldiaminopimelate transaminase | 2-Oxoglutarate + N-Succinyl-LL-2,6-diaminoheptanedioate <=> L-Glutamate + N-Succinyl-2-L-amino-6-oxoheptanedioate | cytosol | 2.6.1.17 | WP_006583972.1 | -
Tetrahydrodipicolinate succinylase | H2O + Succinyl-CoA + 2,3,4,5-Tetrahydrodipicolinate => CoA + N-Succinyl-2-L-amino-6-oxoheptanedioate | cytosol | 2.3.1.117 | WP_006582739.1 | -